Entner-Doudoroff pathway in Devosia soli

Class: Carbohydrate metabolism. Proteins placed by automatic annotation (unreviewed entries).

Member: phosphogluconate dehydratase (EC 4.2.1.12). Genes: edd (GGR20_002876, A0A7W6NCX7)
  6-phospho-D-gluconate = 2-dehydro-3-deoxy-6-phospho-D-gluconate + H2O [RHEA:17277]
